# Phosphatidylinositol signaling system - Astur gentilis (Northern goshawk)
KEGG pathway agen04070
Organism: Astur gentilis (Northern goshawk) (Eukaryotes > Animals > Birds > Accipitriformes)
The steps and any description are KEGG's general ones. This genome's genes are matched to them by orthology.
Only part of this genome's gene assignments is listed here.
Class: Environmental Information Processing > Signal transduction

Reactions
  1D-myo-Inositol 3-phosphate => myo-Inositol. 1D-myo-Inositol 3-phosphate + H2O <=> myo-Inositol + Orthophosphate (R01187, EC 3.1.3.25). Catalysed by myo-inositol-1(or 4)-monophosphatase: IMPA1 (126048400), IMPA2 (126051277).
  myo-Inositol + CDP-diacylglycerol => 1-Phosphatidyl-D-myo-inositol. CDP-diacylglycerol + myo-Inositol <=> CMP + 1-Phosphatidyl-D-myo-inositol (R01802, EC 2.7.8.11). Catalysed by CDP-diacylglycerol--inositol 3-phosphatidyltransferase: CDIPT (126036729).
  1-Phosphatidyl-D-myo-inositol => 1,2-Diacyl-sn-glycerol + Inositol 1-phosphate. 1-Phosphatidyl-D-myo-inositol + H2O <=> Inositol 1-phosphate + 1,2-Diacyl-sn-glycerol (R03332, EC 3.1.4.11). Catalysed by phosphatidylinositol phospholipase C, gamma-1: PLCG1 (126045429), 126049489; phosphatidylinositol phospholipase C, delta: PLCD1 (126037842), PLCD3 (126038786), PLCD4 (126044536); phosphatidylinositol phospholipase C, beta: PLCB3 (126034086), PLCB1 (126038741), PLCB4 (126038742), PLCB2 (126047421); phosphatidylinositol phospholipase C, gamma-2: PLCG2 (126040423); phosphatidylinositol phospholipase C, epsilon: PLCE1 (126042468); phosphatidylinositol phospholipase C, zeta: PLCZ1 (126047693).
  Inositol 1-phosphate => myo-Inositol. Inositol 1-phosphate + H2O <=> myo-Inositol + Orthophosphate (R01185, EC 3.1.3.25). Catalysed by myo-inositol-1(or 4)-monophosphatase: IMPA1, IMPA2.
  1,2-Diacyl-sn-glycerol => Phosphatidate. ATP + 1,2-Diacyl-sn-glycerol <=> ADP + Phosphatidate (R02240, EC 2.7.1.107). Catalysed by diacylglycerol kinase (ATP): DGKQ (126036297), DGKB (126037671), DGKD (126039187), 126039246, DGKE (126043411), DGKH (126045132), DGKA (126046440), DGKI (126047679), DGKZ (126049287), DGKK (126050359).
  Phosphatidate => CDP-diacylglycerol. CTP + Phosphatidate <=> Diphosphate + CDP-diacylglycerol (R01799, EC 2.7.7.41). Catalysed by phosphatidate cytidylyltransferase: CDS1 (126044873), CDS2 (126051661).
  1-Phosphatidyl-D-myo-inositol => 1-Phosphatidyl-1D-myo-inositol 4-phosphate. ATP + 1-Phosphatidyl-D-myo-inositol <=> ADP + 1-Phosphatidyl-1D-myo-inositol 4-phosphate (R03361, EC 2.7.1.67). Catalysed by phosphatidylinositol 4-kinase A: PI4KA (126040181); phosphatidylinositol 4-kinase type 2: PI4K2B (126036111), PI4K2A (126042961); phosphatidylinositol 4-kinase B: PI4KB (126040971).
  1-Phosphatidyl-1D-myo-inositol 4-phosphate => 1-Phosphatidyl-D-myo-inositol 4,5-bisphosphate. ATP + 1-Phosphatidyl-1D-myo-inositol 4-phosphate <=> ADP + 1-Phosphatidyl-D-myo-inositol 4,5-bisphosphate (R03469, EC 2.7.1.68). Catalysed by 1-phosphatidylinositol-4-phosphate 5-kinase: PIP5K1B (126036217), PIP5K1A (126040974), PIP5K1C (126042080).
  1-Phosphatidyl-D-myo-inositol 4,5-bisphosphate => D-myo-Inositol 1,4,5-trisphosphate + 1,2-Diacyl-sn-glycerol. 1-Phosphatidyl-D-myo-inositol 4,5-bisphosphate + H2O <=> D-myo-Inositol 1,4,5-trisphosphate + 1,2-Diacyl-sn-glycerol (R03435, EC 3.1.4.11). Catalysed by phosphatidylinositol phospholipase C, gamma-1: PLCG1, 126049489; phosphatidylinositol phospholipase C, delta: PLCD1, PLCD3, PLCD4; phosphatidylinositol phospholipase C, beta: PLCB3, PLCB1, PLCB4, PLCB2; phosphatidylinositol phospholipase C, gamma-2: PLCG2; phosphatidylinositol phospholipase C, epsilon: PLCE1; phosphatidylinositol phospholipase C, zeta: PLCZ1.
  D-myo-Inositol 1,4,5-trisphosphate => 1D-myo-Inositol 1,4-bisphosphate. D-myo-Inositol 1,4,5-trisphosphate + H2O <=> 1D-myo-Inositol 1,4-bisphosphate + Orthophosphate (R03394, EC 3.1.3.56). Catalysed by inositol polyphosphate 5-phosphatase INPP5A: INPP5A (126043240).
  1D-myo-Inositol 1,4-bisphosphate => myo-Inositol 4-phosphate. 1D-myo-Inositol 1,3,4-trisphosphate + H2O <=> D-myo-Inositol 3,4-bisphosphate + Orthophosphate (R03427, EC 3.1.3.57). Catalysed by inositol polyphosphate 1-phosphatase: CD63 (126046452).
  myo-Inositol 4-phosphate => myo-Inositol. myo-Inositol 4-phosphate + H2O <=> myo-Inositol + Orthophosphate (R01186, EC 3.1.3.25). Catalysed by myo-inositol-1(or 4)-monophosphatase: IMPA1, IMPA2.
  D-myo-Inositol 1,4,5-trisphosphate => 1D-myo-Inositol 1,3,4,5-tetrakisphosphate. ATP + D-myo-Inositol 1,4,5-trisphosphate <=> ADP + 1D-myo-Inositol 1,3,4,5-tetrakisphosphate (R03433, EC 2.7.1.127). Catalysed by 1D-myo-inositol-triphosphate 3-kinase: ITPKA (126049215), ITPKB (126052656).
  1D-myo-Inositol 1,3,4,5-tetrakisphosphate => 1D-myo-Inositol 1,3,4-trisphosphate. 1D-myo-Inositol 1,3,4,5-tetrakisphosphate + H2O <=> 1D-myo-Inositol 1,3,4-trisphosphate + Orthophosphate (R03430, EC 3.1.3.56). Catalysed by inositol polyphosphate 5-phosphatase INPP5A: INPP5A.
  1D-myo-Inositol 1,3,4-trisphosphate => D-myo-Inositol 3,4-bisphosphate. 1D-myo-Inositol 1,4-bisphosphate + H2O <=> myo-Inositol 4-phosphate + Orthophosphate (R03393, EC 3.1.3.57). Catalysed by inositol polyphosphate 1-phosphatase: CD63.
  1D-myo-Inositol 1,3,4-trisphosphate => 1D-myo-Inositol 1,3,4,6-tetrakisphosphate. ATP + 1D-myo-Inositol 1,3,4-trisphosphate <=> ADP + 1D-myo-Inositol 1,3,4,6-tetrakisphosphate (R03429, EC 2.7.1.159). Catalysed by inositol-1,3,4-trisphosphate 5/6-kinase / inositol-tetrakisphosphate 1-kinase: ITPK1 (126050626).
  1D-myo-Inositol 1,3,4,6-tetrakisphosphate => 1D-myo-Inositol 1,3,4,5,6-pentakisphosphate. ATP + 1D-myo-Inositol 1,3,4,6-tetrakisphosphate <=> ADP + 1D-myo-Inositol 1,3,4,5,6-pentakisphosphate (R03478, EC 2.7.1.140). Catalysed by inositol-polyphosphate multikinase: IPMK (126042759).
  1D-myo-Inositol 1,3,4,5,6-pentakisphosphate => Phytic acid. Phytic acid + ADP <=> 1D-myo-Inositol 1,3,4,5,6-pentakisphosphate + ATP (R05202, EC 2.7.1.158). Catalysed by inositol-pentakisphosphate 2-kinase: IPPK (126049810).
  Phytic acid => 1-Diphosinositol pentakisphosphate. ATP + Phytic acid <=> ADP + 1-Diphosinositol pentakisphosphate (R05799, EC 2.7.4.24). Catalysed by inositol-hexakisphosphate/diphosphoinositol-pentakisphosphate 1-kinase: PPIP5K2 (126036474), PPIP5K1 (126043983).
  1-Diphosinositol pentakisphosphate => 1D-myo-Inositol 1,5-bis(diphosphate) 2,3,4,6-tetrakisphosphate. ATP + 1-Diphosinositol pentakisphosphate <=> ADP + 1D-myo-Inositol 1,5-bis(diphosphate) 2,3,4,6-tetrakisphosphate (R10548, EC 2.7.4.21). Catalysed by inositol-hexakisphosphate 5-kinase: IP6K1 (126049664), IP6K2 (126049665), IP6K3 (126052519).
  Phytic acid => 5-PP-InsP5. ATP + Phytic acid <=> ADP + 5-PP-InsP5 (R09087, EC 2.7.4.21). Catalysed by inositol-hexakisphosphate 5-kinase: IP6K1, IP6K2, IP6K3.
  5-PP-InsP5 => 1D-myo-Inositol 1,5-bis(diphosphate) 2,3,4,6-tetrakisphosphate. ATP + 5-PP-InsP5 <=> ADP + 1D-myo-Inositol 1,5-bis(diphosphate) 2,3,4,6-tetrakisphosphate (R08964, EC 2.7.4.24). Catalysed by inositol-hexakisphosphate/diphosphoinositol-pentakisphosphate 1-kinase: PPIP5K2, PPIP5K1.
  1D-myo-Inositol 1,3,4-trisphosphate => D-myo-Inositol 1,3-bisphosphate. 1D-myo-Inositol 1,3,4-trisphosphate + H2O <=> D-myo-Inositol 1,3-bisphosphate + Orthophosphate (R10950, EC 3.1.3.66). Catalysed by inositol polyphosphate-4-phosphatase: INPP4B (126044673), INPP4A (126052993).
  D-myo-Inositol 1,3-bisphosphate => Inositol 1-phosphate. D-myo-Inositol 1,3-bisphosphate + H2O <=> Inositol 1-phosphate + Orthophosphate (R03330, EC 3.1.3.64). Catalysed by myotubularin: MTM1 (126050079).
  1D-myo-Inositol 1,3,4,5-tetrakisphosphate => 1D-myo-Inositol 1,3,4,5,6-pentakisphosphate. ATP + 1D-myo-Inositol 1,3,4,5-tetrakisphosphate <=> ADP + 1D-myo-Inositol 1,3,4,5,6-pentakisphosphate (R10953, EC 2.7.1.151). Catalysed by inositol-polyphosphate multikinase: IPMK.
  D-myo-Inositol 1,4,5-trisphosphate => 1D-myo-Inositol 1,4,5,6-tetrakisphosphate. ATP + D-myo-Inositol 1,4,5-trisphosphate <=> ADP + 1D-myo-Inositol 1,4,5,6-tetrakisphosphate (R05800, EC 2.7.1.151). Catalysed by inositol-polyphosphate multikinase: IPMK.
  1D-myo-Inositol 1,4,5,6-tetrakisphosphate => 1D-myo-Inositol 1,3,4,5,6-pentakisphosphate. ATP + 1D-myo-Inositol 1,4,5,6-tetrakisphosphate <=> ADP + 1D-myo-Inositol 1,3,4,5,6-pentakisphosphate (R05801, EC 2.7.1.151). Catalysed by inositol-polyphosphate multikinase: IPMK.
  1-Phosphatidyl-D-myo-inositol 4,5-bisphosphate => 1-Phosphatidyl-1D-myo-inositol 4-phosphate. 1-Phosphatidyl-D-myo-inositol 4,5-bisphosphate + H2O <=> 1-Phosphatidyl-1D-myo-inositol 4-phosphate + Orthophosphate (R04404, EC 3.1.3.36). Catalysed by inositol polyphosphate 5-phosphatase INPP5B/F: INPP5B (126046909), OCRL (126050397); inositol polyphosphate 5-phosphatase INPP5E: INPP5E (126051989); synaptojanin: SYNJ2 (126038553), SYNJ1 (126053214).
  1-Phosphatidyl-1D-myo-inositol 4-phosphate => 1-Phosphatidyl-1D-myo-inositol 3,4-bisphosphate. ATP + 1-Phosphatidyl-1D-myo-inositol 4-phosphate <=> ADP + 1-Phosphatidyl-1D-myo-inositol 3,4-bisphosphate (R05795, EC 2.7.1.154). Catalysed by phosphatidylinositol-4-phosphate 3-kinase: PIK3C2A (126047409), PIK3C2G (126047692), PIK3C2B (126052213); phosphoinositide-3-kinase regulatory subunit alpha/beta/delta: PIK3R1 (126035899), PIK3R2 (126041847), PIK3R3 (126041935).
  1-Phosphatidyl-1D-myo-inositol 3,4-bisphosphate => 1-Phosphatidyl-1D-myo-inositol 3-phosphate. D-myo-Inositol 3,4-bisphosphate + H2O <=> 1D-myo-Inositol 3-phosphate + Orthophosphate (R04372, EC 3.1.3.66). Catalysed by inositol polyphosphate-4-phosphatase: INPP4B, INPP4A.
  1-Phosphatidyl-1D-myo-inositol 3-phosphate => 1-Phosphatidyl-D-myo-inositol. 1-Phosphatidyl-1D-myo-inositol 3-phosphate + H2O <=> 1-Phosphatidyl-D-myo-inositol + Orthophosphate (R03363, EC 3.1.3.64, 3.1.3.67). Catalysed by myotubularin: MTM1; phosphatidylinositol-3,4,5-trisphosphate 3-phosphatase and dual-specificity protein phosphatase PTEN: PTEN (126042675).
  1-Phosphatidyl-D-myo-inositol => 1-Phosphatidyl-1D-myo-inositol 3-phosphate. ATP + 1-Phosphatidyl-D-myo-inositol <=> ADP + 1-Phosphatidyl-1D-myo-inositol 3-phosphate (R03362, EC 2.7.1.137, 2.7.1.154). Catalysed by phosphatidylinositol 3-kinase: PIK3C3 (126035982); phosphatidylinositol-4-phosphate 3-kinase: PIK3C2A, PIK3C2G, PIK3C2B; phosphoinositide-3-kinase regulatory subunit alpha/beta/delta: PIK3R1, PIK3R2, PIK3R3.
  1-Phosphatidyl-1D-myo-inositol 3-phosphate => 1-Phosphatidyl-1D-myo-inositol 3,5-bisphosphate. ATP + 1-Phosphatidyl-1D-myo-inositol 3-phosphate <=> ADP + 1-Phosphatidyl-1D-myo-inositol 3,5-bisphosphate (R05802, EC 2.7.1.150). Catalysed by 1-phosphatidylinositol-3-phosphate 5-kinase: PIKFYVE (126040515).
  1-Phosphatidyl-1D-myo-inositol 3,5-bisphosphate => 1-Phosphatidyl-1D-myo-inositol 5-phosphate. 1-Phosphatidyl-1D-myo-inositol 3,5-bisphosphate + H2O <=> 1-Phosphatidyl-1D-myo-inositol 5-phosphate + Orthophosphate (R10928, EC 3.1.3.95). Catalysed by myotubularin: MTM1; myotubularin-related protein 1/2: MTMR2 (126048462), MTMR1 (126050083); myotubularin-related protein 3/4: MTMR4 (126039306), MTMR3 (126040184); myotubularin-related protein 6/7/8: MTMR6 (126048263), MTMR8 (126050139), MTMR7 (126053393); myotubularin-related protein 14: MTMR14 (126049647).
  1-Phosphatidyl-1D-myo-inositol 5-phosphate => 1-Phosphatidyl-D-myo-inositol 4,5-bisphosphate. ATP + 1-Phosphatidyl-1D-myo-inositol 5-phosphate <=> ADP + 1-Phosphatidyl-D-myo-inositol 4,5-bisphosphate (R05803, EC 2.7.1.149). Catalysed by 1-phosphatidylinositol-5-phosphate 4-kinase: PIP4K2A (126037665), PIP4K2B (126038135).
  1-Phosphatidyl-D-myo-inositol 4,5-bisphosphate => Phosphatidylinositol-3,4,5-trisphosphate. ATP + 1-Phosphatidyl-D-myo-inositol 4,5-bisphosphate <=> ADP + Phosphatidylinositol-3,4,5-trisphosphate (R04545, EC 2.7.1.153). Catalysed by phosphatidylinositol-4,5-bisphosphate 3-kinase catalytic subunit alpha/beta/delta: PIK3CD (126038725), PIK3CB (126039498), PIK3CA (126039662); phosphoinositide-3-kinase regulatory subunit alpha/beta/delta: PIK3R1, PIK3R2, PIK3R3.
  Phosphatidylinositol-3,4,5-trisphosphate => 1-Phosphatidyl-D-myo-inositol 4,5-bisphosphate. Phosphatidylinositol-3,4,5-trisphosphate + H2O <=> 1-Phosphatidyl-D-myo-inositol 4,5-bisphosphate + Orthophosphate (R04513, EC 3.1.3.67). Catalysed by phosphatidylinositol-3,4,5-trisphosphate 3-phosphatase and dual-specificity protein phosphatase PTEN: PTEN.
  1-Phosphatidyl-D-myo-inositol 4,5-bisphosphate => 1-Phosphatidyl-1D-myo-inositol 5-phosphate. 1-Phosphatidyl-D-myo-inositol 4,5-bisphosphate + H2O <=> 1-Phosphatidyl-1D-myo-inositol 5-phosphate + Orthophosphate (R08981, EC 3.1.3.78). Catalysed by phosphatidylinositol-4,5-bisphosphate 4-phosphatase: 126036918, PIP4P2 (126050072).
  Phosphatidylinositol-3,4,5-trisphosphate => 1-Phosphatidyl-1D-myo-inositol 3,4-bisphosphate. Phosphatidylinositol-3,4,5-trisphosphate + H2O <=> 1-Phosphatidyl-1D-myo-inositol 3,4-bisphosphate + Orthophosphate (R09827, EC 3.1.3.36, 3.1.3.86). Catalysed by inositol polyphosphate 5-phosphatase INPP5B/F: INPP5B, OCRL; phosphatidylinositol-3,4,5-trisphosphate 5-phosphatase 1: INPP5D (126039822); phosphatidylinositol-3,4,5-trisphosphate 5-phosphatase 2: INPPL1 (126048377), 126050314; inositol polyphosphate 5-phosphatase INPP5E: INPP5E; synaptojanin: SYNJ2, SYNJ1.
  1-Phosphatidyl-1D-myo-inositol 3,4-bisphosphate => 1-Phosphatidyl-1D-myo-inositol 4-phosphate. 1-Phosphatidyl-1D-myo-inositol 3,4-bisphosphate + H2O <=> 1-Phosphatidyl-1D-myo-inositol 4-phosphate + Orthophosphate (R06875, EC 3.1.3.64). Catalysed by myotubularin: MTM1.
  1-Phosphatidyl-1D-myo-inositol 4-phosphate => 1,2-Diacyl-sn-glycerol + 1D-myo-Inositol 1,4-bisphosphate. 1-Phosphatidyl-1D-myo-inositol 4-phosphate + H2O <=> 1D-myo-Inositol 1,4-bisphosphate + 1,2-Diacyl-sn-glycerol (R10952, EC 3.1.4.11). Catalysed by phosphatidylinositol phospholipase C, gamma-1: PLCG1, 126049489; phosphatidylinositol phospholipase C, delta: PLCD1, PLCD3, PLCD4; phosphatidylinositol phospholipase C, beta: PLCB3, PLCB1, PLCB4, PLCB2; phosphatidylinositol phospholipase C, gamma-2: PLCG2; phosphatidylinositol phospholipase C, epsilon: PLCE1; phosphatidylinositol phospholipase C, zeta: PLCZ1.
  1-Phosphatidyl-1D-myo-inositol 4-phosphate => 1-Phosphatidyl-D-myo-inositol. 1-Phosphatidyl-1D-myo-inositol 4-phosphate + H2O <=> 1-Phosphatidyl-D-myo-inositol + Orthophosphate (R11680, EC 3.1.3.-). Catalysed by phosphatidylinositol 4-phosphatase: SACM1L (126045412); phosphatidylinositol 4-phosphatase: INPP5F (126042831).
  1-Phosphatidyl-D-myo-inositol => 1-Phosphatidyl-1D-myo-inositol 5-phosphate. ATP + 1-Phosphatidyl-D-myo-inositol <=> ADP + 1-Phosphatidyl-1D-myo-inositol 5-phosphate (R10951, EC 2.7.1.150). Catalysed by 1-phosphatidylinositol-3-phosphate 5-kinase: PIKFYVE.

Other genes on the map
  CALML4 (126044113): calmodulin-like protein 4 isoform X1 [K02183]
  PRKCA (126043361): protein kinase C alpha type isoform X1 [K02677; EC 2.7.11.13]
  ITPR1 (126049978): inositol 1,4,5-triphosphate receptor type 1 [K04958]
  ITPR2 (126047976): inositol 1,4,5-triphosphate receptor type 2 [K04959]
  ITPR3 (126052517): inositol 1,4,5-triphosphate receptor type 3 [K04960]
  BPNT2 (126047289): Golgi-resident adenosine 3',5'-bisphosphate 3'-phosphatase [K15759; EC 3.1.3.7]
  PRKCB (126034325): protein kinase C beta type isoform X1 [K19662; EC 2.7.11.13]
